# Fatty acid biosynthesis - Nodularia sphaerocarpa
KEGG pathway nsph00061
Organism: Nodularia sphaerocarpa (Prokaryotes > Bacteria > Cyanobacteriota > Nodularia)
The steps and any description are KEGG's general ones. This genome's genes are matched to them by orthology.
Class: Metabolism > Lipid metabolism

## Fatty acid biosynthesis, elongation (module M00083, complete in this genome)
1. Acetyl-[acyl-carrier protein] + Malonyl-[acyl-carrier protein] => Acetoacetyl-[acp]. Acetyl-[acyl-carrier protein] + Malonyl-[acyl-carrier protein] <=> Acetoacetyl-[acp] + CO2 + Acyl-carrier protein (R04355, EC 2.3.1.179). Catalysed by 3-oxoacyl-[acyl-carrier-protein] synthase II: fabF_1 (BDGGKGIB_00087), fabF_2 (BDGGKGIB_00597).
2. Acetoacetyl-[acp] <=> (3R)-3-Hydroxybutanoyl-[acyl-carrier protein]. (3R)-3-Hydroxybutanoyl-[acyl-carrier protein] + NADP+ <=> Acetoacetyl-[acp] + NADPH + H+ (R04533, EC 1.1.1.100). Catalysed by 3-oxoacyl-[acyl-carrier protein] reductase: fabG_4 (BDGGKGIB_03435).
3. (3R)-3-Hydroxybutanoyl-[acyl-carrier protein] <=> But-2-enoyl-[acyl-carrier protein]. (3R)-3-Hydroxybutanoyl-[acyl-carrier protein] <=> But-2-enoyl-[acyl-carrier protein] + H2O (R04428, EC 4.2.1.59). Catalysed by 3-hydroxyacyl-[acyl-carrier-protein] dehydratase: fabZ (BDGGKGIB_02605).
4. But-2-enoyl-[acyl-carrier protein] <=> Butyryl-[acp]. Butyryl-[acp] + NAD+ <=> But-2-enoyl-[acyl-carrier protein] + NADH + H+ (R04429, EC 1.3.1.9). Catalysed by enoyl-[acyl-carrier protein] reductase I: fabI (BDGGKGIB_00747). Alternatively: Butyryl-[acp] + NADP+ <=> But-2-enoyl-[acyl-carrier protein] + NADPH + H+ (R04430, EC 1.3.1.10). Catalysed by enoyl-[acyl-carrier protein] reductase I: fabI.
5. Butyryl-[acp] + Malonyl-[acyl-carrier protein] => 3-Oxohexanoyl-[acp]. Butyryl-[acp] + Malonyl-[acyl-carrier protein] <=> 3-Oxohexanoyl-[acp] + CO2 + Acyl-carrier protein (R04952, EC 2.3.1.179). Catalysed by 3-oxoacyl-[acyl-carrier-protein] synthase II: fabF_1, fabF_2.
6. 3-Oxohexanoyl-[acp] <=> (3R)-3-Hydroxyhexanoyl-[acyl-carrier protein]. (3R)-3-Hydroxyhexanoyl-[acyl-carrier protein] + NADP+ <=> 3-Oxohexanoyl-[acp] + NADPH + H+ (R04953, EC 1.1.1.100). Catalysed by 3-oxoacyl-[acyl-carrier protein] reductase: fabG_4.
7. (3R)-3-Hydroxyhexanoyl-[acyl-carrier protein] <=> trans-Hex-2-enoyl-[acp]. (3R)-3-Hydroxyhexanoyl-[acyl-carrier protein] <=> trans-Hex-2-enoyl-[acp] + H2O (R04954, EC 4.2.1.59). Catalysed by 3-hydroxyacyl-[acyl-carrier-protein] dehydratase: fabZ.
8. trans-Hex-2-enoyl-[acp] <=> Hexanoyl-[acp]. Hexanoyl-[acp] + NAD+ <=> trans-Hex-2-enoyl-[acp] + NADH + H+ (R04955, EC 1.3.1.9). Catalysed by enoyl-[acyl-carrier protein] reductase I: fabI. Alternatively: Hexanoyl-[acp] + NADP+ <=> trans-Hex-2-enoyl-[acp] + NADPH + H+ (R04956, EC 1.3.1.10). Catalysed by enoyl-[acyl-carrier protein] reductase I: fabI.
9. Hexanoyl-[acp] + Malonyl-[acyl-carrier protein] => 3-Oxooctanoyl-[acp]. Hexanoyl-[acp] + Malonyl-[acyl-carrier protein] <=> 3-Oxooctanoyl-[acp] + CO2 + Acyl-carrier protein (R04957, EC 2.3.1.179). Catalysed by 3-oxoacyl-[acyl-carrier-protein] synthase II: fabF_1, fabF_2.
10. 3-Oxooctanoyl-[acp] <=> (3R)-3-Hydroxyoctanoyl-[acyl-carrier protein]. (3R)-3-Hydroxyoctanoyl-[acyl-carrier protein] + NADP+ <=> 3-Oxooctanoyl-[acp] + NADPH + H+ (R04536, EC 1.1.1.100). Catalysed by 3-oxoacyl-[acyl-carrier protein] reductase: fabG_4.
11. (3R)-3-Hydroxyoctanoyl-[acyl-carrier protein] <=> trans-Oct-2-enoyl-[acp]. (3R)-3-Hydroxyoctanoyl-[acyl-carrier protein] <=> trans-Oct-2-enoyl-[acp] + H2O (R04537, EC 4.2.1.59). Catalysed by 3-hydroxyacyl-[acyl-carrier-protein] dehydratase: fabZ.
12. trans-Oct-2-enoyl-[acp] <=> Octanoyl-[acp]. Octanoyl-[acp] + NAD+ <=> trans-Oct-2-enoyl-[acp] + NADH + H+ (R04958, EC 1.3.1.9). Catalysed by enoyl-[acyl-carrier protein] reductase I: fabI. Alternatively: Octanoyl-[acp] + NADP+ <=> trans-Oct-2-enoyl-[acp] + NADPH + H+ (R04959, EC 1.3.1.10). Catalysed by enoyl-[acyl-carrier protein] reductase I: fabI.
13. Octanoyl-[acp] + Malonyl-[acyl-carrier protein] => 3-Oxodecanoyl-[acp]. Octanoyl-[acp] + Malonyl-[acyl-carrier protein] <=> 3-Oxodecanoyl-[acp] + CO2 + Acyl-carrier protein (R04960, EC 2.3.1.179). Catalysed by 3-oxoacyl-[acyl-carrier-protein] synthase II: fabF_1, fabF_2.
14. 3-Oxodecanoyl-[acp] <=> (3R)-3-Hydroxydecanoyl-[acyl-carrier protein]. (3R)-3-Hydroxydecanoyl-[acyl-carrier protein] + NADP+ <=> 3-Oxodecanoyl-[acp] + NADPH (R04534, EC 1.1.1.100). Catalysed by 3-oxoacyl-[acyl-carrier protein] reductase: fabG_4.
15. (3R)-3-Hydroxydecanoyl-[acyl-carrier protein] <=> trans-Dec-2-enoyl-[acp]. (3R)-3-Hydroxydecanoyl-[acyl-carrier protein] <=> trans-Dec-2-enoyl-[acp] + H2O (R04535, EC 4.2.1.59). Catalysed by 3-hydroxyacyl-[acyl-carrier-protein] dehydratase: fabZ.
16. trans-Dec-2-enoyl-[acp] <=> Decanoyl-[acp]. Decanoyl-[acp] + NAD+ <=> trans-Dec-2-enoyl-[acp] + NADH + H+ (R04961, EC 1.3.1.9). Catalysed by enoyl-[acyl-carrier protein] reductase I: fabI. Alternatively: Decanoyl-[acp] + NADP+ <=> trans-Dec-2-enoyl-[acp] + NADPH + H+ (R04962, EC 1.3.1.10). Catalysed by enoyl-[acyl-carrier protein] reductase I: fabI.
17. Decanoyl-[acp] + Malonyl-[acyl-carrier protein] => 3-Oxododecanoyl-[acp]. Decanoyl-[acp] + Malonyl-[acyl-carrier protein] <=> 3-Oxododecanoyl-[acp] + CO2 + Acyl-carrier protein (R04963, EC 2.3.1.179). Catalysed by 3-oxoacyl-[acyl-carrier-protein] synthase II: fabF_1, fabF_2.
18. 3-Oxododecanoyl-[acp] <=> (3R)-3-Hydroxydodecanoyl-[acyl-carrier protein]. (3R)-3-Hydroxydodecanoyl-[acyl-carrier protein] + NADP+ <=> 3-Oxododecanoyl-[acp] + NADPH + H+ (R04964, EC 1.1.1.100). Catalysed by 3-oxoacyl-[acyl-carrier protein] reductase: fabG_4.
19. (3R)-3-Hydroxydodecanoyl-[acyl-carrier protein] <=> trans-Dodec-2-enoyl-[acp]. (3R)-3-Hydroxydodecanoyl-[acyl-carrier protein] <=> trans-Dodec-2-enoyl-[acp] + H2O (R04965, EC 4.2.1.59). Catalysed by 3-hydroxyacyl-[acyl-carrier-protein] dehydratase: fabZ.
20. trans-Dodec-2-enoyl-[acp] <=> Dodecanoyl-[acyl-carrier protein]. Dodecanoyl-[acyl-carrier protein] + NAD+ <=> trans-Dodec-2-enoyl-[acp] + NADH + H+ (R04724, EC 1.3.1.9). Catalysed by enoyl-[acyl-carrier protein] reductase I: fabI. Alternatively: Dodecanoyl-[acyl-carrier protein] + NADP+ <=> trans-Dodec-2-enoyl-[acp] + NADPH + H+ (R04725, EC 1.3.1.10). Catalysed by enoyl-[acyl-carrier protein] reductase I: fabI.
21. Dodecanoyl-[acyl-carrier protein] + Malonyl-[acyl-carrier protein] => 3-Oxotetradecanoyl-[acp]. Dodecanoyl-[acyl-carrier protein] + Malonyl-[acyl-carrier protein] <=> 3-Oxotetradecanoyl-[acp] + CO2 + Acyl-carrier protein (R04726, EC 2.3.1.179). Catalysed by 3-oxoacyl-[acyl-carrier-protein] synthase II: fabF_1, fabF_2.
22. 3-Oxotetradecanoyl-[acp] <=> (3R)-3-Hydroxytetradecanoyl-[acyl-carrier protein]. (3R)-3-Hydroxytetradecanoyl-[acyl-carrier protein] + NADP+ <=> 3-Oxotetradecanoyl-[acp] + NADPH + H+ (R04566, EC 1.1.1.100). Catalysed by 3-oxoacyl-[acyl-carrier protein] reductase: fabG_4.
23. (3R)-3-Hydroxytetradecanoyl-[acyl-carrier protein] <=> trans-Tetradec-2-enoyl-[acp]. (3R)-3-Hydroxytetradecanoyl-[acyl-carrier protein] <=> trans-Tetradec-2-enoyl-[acp] + H2O (R04568, EC 4.2.1.59). Catalysed by 3-hydroxyacyl-[acyl-carrier-protein] dehydratase: fabZ.
24. trans-Tetradec-2-enoyl-[acp] <=> Tetradecanoyl-[acp]. Tetradecanoyl-[acp] + NAD+ <=> trans-Tetradec-2-enoyl-[acp] + NADH + H+ (R04966, EC 1.3.1.9). Catalysed by enoyl-[acyl-carrier protein] reductase I: fabI. Alternatively: Tetradecanoyl-[acp] + NADP+ <=> trans-Tetradec-2-enoyl-[acp] + NADPH + H+ (R04967, EC 1.3.1.10). Catalysed by enoyl-[acyl-carrier protein] reductase I: fabI.
25. Tetradecanoyl-[acp] + Malonyl-[acyl-carrier protein] => 3-Oxohexadecanoyl-[acp]. Tetradecanoyl-[acp] + Malonyl-[acyl-carrier protein] <=> 3-Oxohexadecanoyl-[acp] + CO2 + Acyl-carrier protein (R04968, EC 2.3.1.179). Catalysed by 3-oxoacyl-[acyl-carrier-protein] synthase II: fabF_1, fabF_2.
26. 3-Oxohexadecanoyl-[acp] <=> (3R)-3-Hydroxypalmitoyl-[acyl-carrier protein]. (3R)-3-Hydroxypalmitoyl-[acyl-carrier protein] + NADP+ <=> 3-Oxohexadecanoyl-[acp] + NADPH + H+ (R04543, EC 1.1.1.100). Catalysed by 3-oxoacyl-[acyl-carrier protein] reductase: fabG_4.
27. (3R)-3-Hydroxypalmitoyl-[acyl-carrier protein] <=> trans-Hexadec-2-enoyl-[acp]. (3R)-3-Hydroxypalmitoyl-[acyl-carrier protein] <=> trans-Hexadec-2-enoyl-[acp] + H2O (R04544, EC 4.2.1.59). Catalysed by 3-hydroxyacyl-[acyl-carrier-protein] dehydratase: fabZ.
28. trans-Hexadec-2-enoyl-[acp] <=> Hexadecanoyl-[acp]. Hexadecanoyl-[acp] + NAD+ <=> trans-Hexadec-2-enoyl-[acp] + NADH + H+ (R04969, EC 1.3.1.9). Catalysed by enoyl-[acyl-carrier protein] reductase I: fabI. Alternatively: Hexadecanoyl-[acp] + NADP+ <=> trans-Hexadec-2-enoyl-[acp] + NADPH + H+ (R04970, EC 1.3.1.10). Catalysed by enoyl-[acyl-carrier protein] reductase I: fabI.

## Fatty acid biosynthesis, initiation (module M00082, complete in this genome)
1. Acetyl-CoA <=> Malonyl-CoA. ATP + Acetyl-CoA + HCO3- <=> ADP + Orthophosphate + Malonyl-CoA (R00742, EC 6.4.1.2). Catalysed by acetyl-CoA carboxylase, biotin carboxylase subunit: accC (BDGGKGIB_04438); acetyl-CoA carboxylase carboxyl transferase subunit alpha: accA (BDGGKGIB_04213); acetyl-CoA carboxylase carboxyl transferase subunit beta: accD (BDGGKGIB_04019); acetyl-CoA carboxylase biotin carboxyl carrier protein: accB (BDGGKGIB_01004).
2. Malonyl-CoA => Malonyl-[acyl-carrier protein]. Malonyl-CoA + Acyl-carrier protein <=> CoA + Malonyl-[acyl-carrier protein] (R01626, EC 2.3.1.39). Catalysed by [acyl-carrier-protein] S-malonyltransferase: fabD (BDGGKGIB_01893).
3. From the substrate of step 1: Acetyl-CoA => Acetyl-[acyl-carrier protein]. Reaction R01624. No gene is listed for this step.
4. Acetyl-[acyl-carrier protein] + Malonyl-[acyl-carrier protein] => Acetoacetyl-[acp]. Reaction R04355 (fabF_1, fabF_2), as in step 1 of module M00083.
- Alternative to steps 3-4: Acetyl-CoA + Malonyl-[acyl-carrier protein] => Acetoacetyl-[acp]. Acetyl-CoA + Malonyl-[acyl-carrier protein] <=> Acetoacetyl-[acp] + CoA + CO2 (R10707, EC 2.3.1.180). Catalysed by 3-oxoacyl-[acyl-carrier-protein] synthase III: fabH (BDGGKGIB_01894).

## Further reactions
- Hexadecanoic acid => Palmitoyl-CoA. ATP + Hexadecanoic acid + CoA <=> AMP + Palmitoyl-CoA + Diphosphate (R01280, EC 6.2.1.3). Catalysed by long-chain-fatty-acid---CoA ligase: BDGGKGIB_03272.
- Acyl-[acyl-carrier protein] + Malonyl-[acyl-carrier protein] => 3-Oxoacyl-[acyl-carrier protein]. Acyl-[acyl-carrier protein] + Malonyl-[acyl-carrier protein] <=> 3-Oxoacyl-[acyl-carrier protein] + CO2 + Acyl-carrier protein (R02768, EC 2.3.1.179). Catalysed by 3-oxoacyl-[acyl-carrier-protein] synthase II: fabF_1, fabF_2.
- 3-Oxoacyl-[acyl-carrier protein] <=> (3R)-3-Hydroxyacyl-[acyl-carrier protein]. (3R)-3-Hydroxyacyl-[acyl-carrier protein] + NADP+ <=> 3-Oxoacyl-[acyl-carrier protein] + NADPH + H+ (R02767, EC 1.1.1.100). Catalysed by 3-oxoacyl-[acyl-carrier protein] reductase: fabG_4.
- (3R)-3-Hydroxyacyl-[acyl-carrier protein] <=> trans-2,3-Dehydroacyl-[acyl-carrier protein]. (3R)-3-Hydroxyacyl-[acyl-carrier protein] <=> trans-2,3-Dehydroacyl-[acyl-carrier protein] + H2O (R10208, EC 4.2.1.59). Catalysed by 3-hydroxyacyl-[acyl-carrier-protein] dehydratase: fabZ.
- trans-2,3-Dehydroacyl-[acyl-carrier protein] <=> Acyl-[acyl-carrier protein]. Acyl-[acyl-carrier protein] + NAD+ <=> trans-2,3-Dehydroacyl-[acyl-carrier protein] + NADH + H+ (R01403, EC 1.3.1.9). Catalysed by enoyl-[acyl-carrier protein] reductase I: fabI.
- trans-2,3-Dehydroacyl-[acyl-carrier protein] <=> Acyl-[acyl-carrier protein]. Acyl-[acyl-carrier protein] + NADP+ <=> trans-2,3-Dehydroacyl-[acyl-carrier protein] + NADPH + H+ (R01404, EC 1.3.1.10). Catalysed by enoyl-[acyl-carrier protein] reductase I: fabI.
- Hexadecanoyl-[acp] + Malonyl-[acyl-carrier protein] => 3-Oxostearoyl-[acp]. Hexadecanoyl-[acp] + Malonyl-[acyl-carrier protein] <=> 3-Oxostearoyl-[acp] + Acyl-carrier protein + CO2 (R07762, EC 2.3.1.179). Catalysed by 3-oxoacyl-[acyl-carrier-protein] synthase II: fabF_1, fabF_2.
- 3-Oxostearoyl-[acp] <=> (3R)-3-Hydroxyoctadecanoyl-[acyl-carrier protein]. 3-Oxostearoyl-[acp] + NADPH + H+ <=> (3R)-3-Hydroxyoctadecanoyl-[acyl-carrier protein] + NADP+ (R07763, EC 1.1.1.100). Catalysed by 3-oxoacyl-[acyl-carrier protein] reductase: fabG_4.
- (3R)-3-Hydroxyoctadecanoyl-[acyl-carrier protein] <=> (2E)-Octadecenoyl-[acp]. (3R)-3-Hydroxyoctadecanoyl-[acyl-carrier protein] <=> (2E)-Octadecenoyl-[acp] + H2O (R07764, EC 2.3.1.-, 4.2.1.-). Catalysed by 3-hydroxyacyl-[acyl-carrier-protein] dehydratase: fabZ.
- (2E)-Octadecenoyl-[acp] <=> Octadecanoyl-[acyl-carrier protein]. (2E)-Octadecenoyl-[acp] + NADH + H+ <=> Octadecanoyl-[acyl-carrier protein] + NAD+ (R07765, EC 1.3.1.9). Catalysed by enoyl-[acyl-carrier protein] reductase I: fabI.
- Long-chain fatty acid => Long-chain acyl-CoA. ATP + Long-chain fatty acid + CoA <=> AMP + Diphosphate + Long-chain acyl-CoA (R00390, EC 6.2.1.3). Catalysed by long-chain-fatty-acid---CoA ligase: BDGGKGIB_03272.

## Other genes on the map
- acpP_1 (BDGGKGIB_00088): Acyl carrier protein [K02078]

## Modules complete in this genome
- beta-Oxidation, acyl-CoA synthesis (M00086)
- Fatty acid biosynthesis, initiation (M00082)
- Fatty acid biosynthesis, elongation (M00083)
